Organism: Physcomitrium patens
Source: MapMan bin assignment (MapMan store resource 542)

Genes assigned to this bin (1):
- pp3c24_1230v3.1

MapMan bin: Protein modification > lipidation > glycophosphatidylinositol (GPI) anchor addition > GPI pre-assembly > GPI N-acetylglucosamine transferase complex > component PIG-Q
Identifier: 18.3.4.1.1.5
Parent bin: Protein modification > lipidation > glycophosphatidylinositol (GPI) anchor addition > GPI pre-assembly > GPI N-acetylglucosamine transferase complex
